One subsystem of KBase model GCF_000012225.1, a genome-scale metabolic model of Aster yellows witches'-broom phytoplasma AYWB: 3 reactions.
The model file names no subsystems; reactions are grouped by the subsystem or pathway that their identifiers have in BiGG, VMH, KEGG or MetaCyc, so a group may be only a fragment of its pathway.

reaction | equation | compartment | EC | gene rule | PMID
5-Methyltetrahydrofolate:L-homocysteine S-methyltransferase | Homocysteine + 5-Methyltetrahydrofolate => L-Methionine + Tetrahydrofolate | cytosol | 2.1.1.13 | - | -
ATP:L-methionine S-adenosyltransferase | H2O + ATP + L-Methionine => Phosphate + PPi + S-Adenosyl-L-methionine + H+ | cytosol | 2.5.1.6 | - | -
L-Cysteine hydrogen-sulfide-lyase (deaminating; pyruvate-forming) | NH3 + Pyruvate + H+ + H2S => H2O + L-Cysteine | cytosol | 4.1.99.1, 4.4.1.1, 4.4.1.28 | - | -

Subsystem: Cysteine and methionine metabolism